One subsystem of Gut microbiome atlas model msp_0786, a genome-scale metabolic model of unclassified Muribaculaceae (metagenomic species pangenome msp_0786): 15 reactions.
The model file names no subsystems; reactions are grouped by the subsystem or pathway that their identifiers have in BiGG, VMH, KEGG or MetaCyc, so a group may be only a fragment of its pathway.

- ATP + NAD → NADP + ADP in the cytosol. ATP:NAD+ 2'-phosphotransferase (EC 2.7.1.23), no gene assigned.
- ATP + Nicotinamide ribonucleotide ⇌ NAD + PPi in the cytosol. ATP:nicotinamide-nucleotide adenylyltransferase (EC 2.7.7.1, 2.7.7.18), no gene assigned.
- O2 + L-Aspartate → H2O2 + H+ + Iminoaspartate in the cytosol. L-aspartate oxidase (EC 1.4.3.16), no gene assigned.
- Glycerone-phosphate + Iminoaspartate → 2 H2O + Phosphate + H+ + Quinolinate in the cytosol. quinolinate synthase (EC 2.5.1.72), no gene assigned.
- CO2 + PPi + Nicotinate ribonucleotide ⇌ 2 H+ + PRPP + Quinolinate in the cytosol. Nicotinate-nucleotide:pyrophosphate phosphoribosyltransferase (EC 2.4.2.19), no gene assigned.
- PPi + Nicotinate ribonucleotide ⇌ H+ + PRPP + Niacin in the cytosol. Nicotinate D-ribonucleotide:pyrophosphate phosphoribosyltransferase (EC 2.4.2.11), no gene assigned.
- Phosphate + Nicotinate D-ribonucleoside ⇌ Niacin + Ribose 1-phosphate in the cytosol. Nicotinate D-ribonucleoside:orthophosphate ribosyltransferase (EC 2.4.2.1), no gene assigned.
- Phosphate + N-Ribosylnicotinamide ⇌ Nicotinamide + Ribose 1-phosphate in the cytosol. N-Ribosylnicotinamide:orthophosphate ribosyltransferase (EC 2.4.2.1), no gene assigned.
- H2O + Nicotinamide → NH3 + Niacin in the cytosol. Nicotinamide amidohydrolase (EC 3.5.1.19), no gene assigned.
- H2O + Nicotinamide ribonucleotide → NH3 + Nicotinate ribonucleotide in the cytosol. Nicotinamide-D-ribonucleotide amidohydrolase (EC 3.5.1.42), no gene assigned.
- ATP + Nicotinate ribonucleotide ⇌ PPi + Deamido-NAD in the cytosol. ATP:nicotinamide-nucleotide adenylyltransferase (EC 2.7.7.1, 2.7.7.18), no gene assigned.
- H2O + ATP + L-Glutamine + Deamido-NAD → NAD + PPi + AMP + L-Glutamate in the cytosol. Deamido-NAD+:L-glutamine amido-ligase (AMP-forming) (EC 6.3.5.1), no gene assigned.
- H2O + Nicotinate ribonucleotide → Phosphate + H+ + Nicotinate D-ribonucleoside in the cytosol. Nicotinate D-ribonucleotide phosphohydrolase (EC 3.1.3.5), no gene assigned.
- H2O + Nicotinamide ribonucleotide → Phosphate + H+ + N-Ribosylnicotinamide in the cytosol. Nicotinamide ribonucleotide phosphohydrolase (EC 3.1.3.5), no gene assigned.
- H2O + Maleamate → NH3 + Maleate in the cytosol. Pyrazinamidase (EC 3.5.1.-), no gene assigned.

Subsystem: Nicotinate and nicotinamide metabolism